# B4galt7
Organism: Rattus norvegicus (translated from human by orthology)
Identifier: A0A0G2K4C0

Regulation collected from pathway and interaction resources:
Binding partners, no direction known: A0A8I6GFF2 [HuRI, IntAct; PMID 25416956, 32296183]